L-phenylalanine degradation in Ruegeria meonggei

Class: Amino-acid degradation. Proteins placed by automatic annotation (unreviewed entries).

Other members. Genes: RUM8411_03939 (A0A1X7AC45)
